One subsystem of Gut microbiome atlas model msp_0199, a genome-scale metabolic model of Muribaculaceae bacterium sp6 (metagenomic species pangenome msp_0199): 10 reactions.
The model file names no subsystems; reactions are grouped by the subsystem or pathway that their identifiers have in BiGG, VMH, KEGG or MetaCyc, so a group may be only a fragment of its pathway.

reaction | equation | compartment | EC | gene rule | PMID
ATP:4-amino-5-hydroxymethyl-2-methylpyrimidine 5-phosphotransferase | ATP + Toxopyrimidine => ADP + 4-Amino-5-phosphomethyl-2-methylpyrimidine | cytosol | 2.7.1.49 | - | -
ATP:4-amino-2-methyl-5-phosphomethylpyrimidine phosphotransferase | ATP + 4-Amino-5-phosphomethyl-2-methylpyrimidine <=> ADP + 4-Amino-2-methyl-5-diphosphomethylpyrimidine | cytosol | 2.7.4.7 | - | -
2-Methyl-4-amino-5-hydroxymethylpyrimidine-diphosphate:4-methyl-5- | H+ + 4-Methyl-5--2-phosphoethyl-thiazole + 4-Amino-2-methyl-5-diphosphomethylpyrimidine <=> PPi + Thiamine phosphate | cytosol | 2.5.1.3 | - | -
ATP:thiamin-phosphate phosphotransferase | ATP + Thiamine phosphate <=> ADP + TPP | cytosol | 2.7.4.16 | - | -
Thiamin diphosphate phosphohydrolase | H2O + TPP => Phosphate + H+ + Thiamine phosphate | cytosol | 3.6.1.15 | - | -
thiamin phosphatase, extracellular | H2O + Thiamine phosphate => Phosphate + H+ + Thiamin | cytosol | 3.1.3.-, 3.1.3.2 | - | -
ATP:thiamin pyrophosphotransferase | ATP + Thiamin => AMP + TPP | cytosol | 2.7.6.2 | - | -
ATP:thiamin pyrophosphotransferase | ATP + TPP <=> ADP + Thiamin triphosphate | cytosol | 2.7.4.15, 2.7.6.2 | - | -
1-Deoxy-D-xylulose-5-phosphate pyruvate-lyase (carboxylating) | Pyruvate + H+ + Glyceraldehyde3-phosphate => CO2 + 1-deoxy-D-xylulose5-phosphate | cytosol | 2.2.1.7 | - | -
L-cysteine:[ThiI] sulfurtransferase | L-Cysteine + C15811 <=> L-Alanine + C15812 | cytosol | 2.8.1.7 | - | -

Subsystem: Thiamine metabolism